Chloroalkane and chloroalkene degradation in Nocardia asiatica NBRC 100129
Subsystem of 1206721.4 (emmamglass/ProbioticsAndWomensHealth), a genome-scale metabolic model of Nocardia asiatica NBRC 100129. It holds 10 reactions and 28 genes.
The model file names no subsystems; reactions are grouped by the subsystem or pathway that their identifiers have in BiGG, VMH, KEGG or MetaCyc, so a group may be only a fragment of its pathway.
Gene identifiers with a prefix, such as malk:MalAC0309_0109, appear to be sequence matches in KEGG and can belong to other species.

1. Formaldehyde dehydrogenase, EC 1.2.1.46
   H2O + NAD + Formaldehyde <-> NADH + Formate + 2 H+  (cytosol)
   Genes: malk:MalAC0309_0109

2. cis-1,3-Dichloropropene chlorohydrolase, EC 3.8.1.5
   cis-1,3-Dichloropropene + H2O <-> cis-3-Chloro-2-propene-1-ol + H+ + Cl-  (cytosol)
   Genes: noz:DMB37_27530 or hlc:CHINAEXTREME17700 or sro:Sros_7956 or ddr:Deide_15500 or mll:B1R94_11540 or palg:HFP57_07790

3. 1,2-Dichloroethane halidohydrolase, EC 3.8.1.5
   Dutch liquid + H2O <-> 2-Chloroethanol + H+ + Cl-  (cytosol)
   Genes: noz:DMB37_27530 or hlc:CHINAEXTREME17700 or sro:Sros_7956 or ddr:Deide_15500 or mll:B1R94_11540 or palg:HFP57_07790

4. trans-1,3-Dichloropropene chlorohydrolase, EC 3.8.1.5
   trans-1,3-Dichloropropene + H2O <-> trans-3-Chloro-2-propene-1-ol + H+ + Cl-  (cytosol)
   Genes: noz:DMB37_27530 or hlc:CHINAEXTREME17700 or sro:Sros_7956 or ddr:Deide_15500 or mll:B1R94_11540 or palg:HFP57_07790

5. cis-3-Chloro-2-propene-1-ol:NAD+ oxidoreductase, EC 1.1.1.1
   NAD + cis-3-Chloro-2-propene-1-ol <-> cis-3-Chloroallyl aldehyde + NADH + H+  (cytosol)
   Genes: scu:SCE1572_03395 or sen:SACE_2379 or msm:MSMEG_6616 or nfa:NFA_38820 or hya:HY04AAS1_1631 or noz:DMB37_13060 or nfa:NFA_35620 or nah:F5544_20310 or btk:BT9727_0165 or scl:sce0475 or nad:NCTC11293_02548 or bts:Btus_1061 or bll:BLJ_0603

6. rxn06890, EC 1.2.1.3
   H2O + cis-3-Chloroallyl aldehyde -> cis-3-Chloroacrylic acid + 3 H+  (cytosol)
   Genes: sld:T261_0279 or noz:DMB37_00275 or noz:DMB37_26655 or noz:DMB37_19735

7. Chloroacetaldehyde:NAD+ oxidoreductase, EC 1.2.1.-, 1.2.1.3
   2-Chloroethanal + H2O + NAD <-> Chloroacetic acid + NADH + 2 H+  (cytosol)
   Genes: sld:T261_0279 or noz:DMB37_00275 or noz:DMB37_26655 or noz:DMB37_19735

8. ethylene oxide hydrolase, EC 3.3.2.10
   1,2-Ethanediol -> Ethylene oxide + H2O  (cytosol)
   Genes: tbh:Tbon_07320 or masy:DPH57_08340

9. Formaldehyde:formaldehyde oxidoreductase, EC 1.2.98.1, 1.2.99.4
   H2O + 2 Formaldehyde -> Formate + H+ + Methanol  (cytosol)
   Genes: nfa:NFA_22240

10. Reduced Ferredoxin:Acetylene Oxidoreductase (Atp-Hydrolysing), EC 1.18.6.1
   Ethyne + H2O + ATP + H+ + Reducedferredoxin <-> Ethylene + ADP + Phosphate + Oxidizedferredoxin  (cytosol)
   Genes: geo:Geob_2455

Genes: malk:MalAC0309_0109, noz:DMB37_27530, hlc:CHINAEXTREME17700, sro:Sros_7956, ddr:Deide_15500, mll:B1R94_11540, palg:HFP57_07790, scu:SCE1572_03395, sen:SACE_2379, msm:MSMEG_6616, nfa:NFA_38820, hya:HY04AAS1_1631, noz:DMB37_13060, nfa:NFA_35620, nah:F5544_20310, btk:BT9727_0165, scl:sce0475, nad:NCTC11293_02548, bts:Btus_1061, bll:BLJ_0603, sld:T261_0279, noz:DMB37_00275, noz:DMB37_26655, noz:DMB37_19735, tbh:Tbon_07320, masy:DPH57_08340, nfa:NFA_22240, geo:Geob_2455